Isopentenyl diphosphate biosynthesis via mevalonate pathway in Cinclus mexicanus

Class: Isoprenoid biosynthesis. Proteins placed by automatic annotation (unreviewed entries).

Sub-pathway: isopentenyl diphosphate from (R)-mevalonate
Step 1 of 3: mevalonate kinase (EC 2.7.1.36). Genes: Mvk (CINMEX_R01577, A0A7L2JRV4)
  (R)-mevalonate + ATP = (R)-5-phosphomevalonate + ADP + H(+) [RHEA:17065]

Not placed at a step:
Other members. Genes: Pmvk (CINMEX_R11602, A0A7L2J2F7)
